Photosynthesis > photophosphorylation > cyclic electron flow > PGR5-PGRL1 complex > component PGR5
Acer truncatum, MapMan bin assignment (PLAZA 5.0)

Identifier: 1.1.6.1.1
Parent bin: Photosynthesis > photophosphorylation > cyclic electron flow > PGR5-PGRL1 complex

Genes assigned to this bin (1):
- Atru.chr4.1937
